Pathway: Homologous recombination - Helicobacter suis
KEGG pathway hsh03440
Organism: Helicobacter suis (Prokaryotes > Bacteria > Campylobacterota > Helicobacter)
The steps and any description are KEGG's general ones. This genome's genes are matched to them by orthology.
Class: Genetic Information Processing > Replication and repair

Genes
* pnp (NHP194022_15610): Polyribonucleotide nucleotidyltransferase Pnp [K00962; EC 2.7.7.8]
* dnaB (NHP194022_02830): Replicative DNA helicase DnaB [K02314; EC 5.6.2.3]
* dnaG (NHP194022_11370): DNA primase DnaG [K02316; EC 2.7.7.101]
* dnaE (NHP194022_09790): DNA polymerase III subunit alpha DnaE [K02337; EC 2.7.7.7]
* dnaN (NHP194022_07290): DNA polymerase III subunit beta DnaN [K02338; EC 2.7.7.7]
* holA (NHP194022_09490): DNA polymerase III subunit delta HolA [K02340; EC 2.7.7.7]
* holB (NHP194022_06270): DNA polymerase III subunit delta' HolB [K02341; EC 2.7.7.7]
* NHP194022_12650: hypothetical protein [K02342; EC 2.7.7.7]
* NHP194022_16880: hypothetical protein [K02343; EC 2.7.7.7]
* ruvB (NHP194022_00030): Holliday junction DNA helicase RuvB [K03551; EC 5.6.2.4]
* recA (NHP194022_12180): recombination protein RecA [K03553]
* recN (NHP194022_07270): DNA repair protein RecN (Recombination protein N) [K03631]
* recG (NHP194022_06010): ATP-dependent DNA helicase RecG [K03655; EC 5.6.2.4]
* uvrD (NHP194022_10420): DNA helicase II UvrD [K03657; EC 5.6.2.4]
* NHP194022_14880: DNA helicase [K03657; EC 5.6.2.4]
* priA (NHP194022_01000): Primosome assembly protein PriA [K04066; EC 5.6.2.4]
